Organism: Caldimonas caldifontis. Proteins placed by automatic annotation (unreviewed entries).

Member: phosphogluconate dehydratase (EC 4.2.1.12). Genes: edd (C1704_05415, A0A2S5SVZ6)
  6-phospho-D-gluconate = 2-dehydro-3-deoxy-6-phospho-D-gluconate + H2O [RHEA:17277]

Pathway: Entner-Doudoroff pathway (carbohydrate metabolism) in Caldimonas caldifontis.
